Phospholipid metabolism in Amycolatopsis thermoflava

Class: Lipid metabolism. Proteins placed by automatic annotation (unreviewed entries).

Other members. Genes: EDD35_0025 (A0A3N2GMG5), EDD35_0597 (A0A3N2GNV7)
